Serine biosynthesis in Chryseotalea WA131a

Genome GCA_025370075.1 (Bacteroidota); 4 of 4 orthologous groups present.

- SerA, Phosphoglycerate dehydrogenase (COG0111; EC 1.1.1.95): KA713_05700 (UXE68080.1, 634 aa)
- SerC, Phosphoserine aminotransferase (COG1932; EC 2.6.1.52): KA713_05710 (UXE68082.1, 355 aa)
- SerB, Phosphoserine phosphatase (COG0560; EC 3.1.3.3): KA713_05700 (UXE68080.1, 634 aa)
- GlyA, Glycine/serine hydroxymethyltransferase (COG0112; EC 2.1.2.1): KA713_14750 (UXE65720.1, 423 aa)
